CDP-diacylglycerol biosynthesis in Streptomyces marincola

Class: Phospholipid metabolism. Proteins placed by automatic annotation (unreviewed entries).

Sub-pathway: CDP-diacylglycerol from sn-glycerol 3-phosphate
Step 3 of 3: phosphatidate cytidylyltransferase (EC 2.7.7.41). Genes: CAG99_04685 (A0A1W7CTT8)
  a 1,2-diacyl-sn-glycero-3-phosphate + CTP + H(+) = a CDP-1,2-diacyl-sn-glycerol + diphosphate [RHEA:16229]
